KBase model GCF_000023945.1: Terpenoid backbone biosynthesis
Organism: Halorhabdus utahensis DSM 12940
10 reactions and 7 genes.
The model file names no subsystems; reactions are grouped by the subsystem or pathway that their identifiers have in BiGG, VMH, KEGG or MetaCyc, so a group may be only a fragment of its pathway.

reaction | equation | compartment | EC | gene rule | PMID
(R)-Mevalonate:NADP+ oxidoreductase (CoA acylating) | 2 NADPH + 2 H+ + HMG-CoA → 2 NADP + CoA + Mevalonic acid | cytosol | 1.1.1.34 | - | -
ATP:(R)-mevalonate 5-phosphotransferase | ATP + Mevalonic acid ⇌ ADP + H+ + 5-phosphomevalonate | cytosol | 2.7.1.36 | mvk [HUTA_RS10000] | -
ATP:(R)-5-phosphomevalonate phosphotransferase | ATP + H+ + 5-phosphomevalonate → ADP + 5-diphosphomevalonate | cytosol | 2.7.4.2 | - | -
ATP:(R)-5-diphosphomevalonate carboxy-lyase (adding ATP; isopentenyl-diphosphate-forming) | ATP + 5-diphosphomevalonate → ADP + Phosphate + CO2 + Isopentenyldiphosphate | cytosol | 4.1.1.33 | mvaD [HUTA_RS03385] | -
trans,trans-Farnesyl-diphosphate:isopentenyl-diphosphate farnesyltranstransferase | Isopentenyldiphosphate + Farnesyldiphosphate → PPi + H+ + Geranylgeranyl diphosphate | cytosol | 2.5.1.29 | idsA3 [HUTA_RS10025] and HUTA_RS06965 and HUTA_RS14480 | -
Isopentenyl-diphosphate delta3-delta2-isomerase | Isopentenyldiphosphate ⇌ DMAPP | cytosol | 5.3.3.2 | HUTA_RS02065 | -
Dimethylallyl-diphosphate:isopentenyl-diphosphate | Isopentenyldiphosphate + DMAPP → PPi + H+ + Geranyldiphosphate | cytosol | 2.5.1.1 | idsA3 [HUTA_RS10025] and HUTA_RS06965 and HUTA_RS14480 | -
Geranyl-diphosphate:isopentenyl-diphosphate geranyltrans-transferase | Isopentenyldiphosphate + Geranyldiphosphate → PPi + H+ + Farnesyldiphosphate | cytosol | 2.5.1.10 | idsA3 [HUTA_RS10025] and HUTA_RS06965 and HUTA_RS14480 | -
Undecaprenyl diphosphate synthase | 8 Isopentenyldiphosphate + Farnesyldiphosphate ⇌ 8 PPi + 8 H+ + Bactoprenyl diphosphate | cytosol | 2.5.1.31 | HUTA_RS00925 | -
(2E,6E)-farnesyl-diphosphate:isopentenyl-diphosphate farnesyltranstransferase (adding 3 isopentenyl units) | 3 Isopentenyldiphosphate + Farnesyldiphosphate → 3 PPi + 3 H+ + all-trans-Hexaprenyl diphosphate | cytosol | 2.5.1.83 | - | -